Dimethylallyl diphosphate biosynthesis in Morus alba

Class: Isoprenoid biosynthesis. Proteins placed by automatic annotation (unreviewed entries).

Other members. Genes: IDI (A0A0M4LB00)
